Pathway: Cardiac muscle contraction - Taeniopygia guttata (zebra finch)
KEGG pathway tgu04260
Organism: Taeniopygia guttata (zebra finch) (Eukaryotes > Animals > Birds > Passeriformes)
Derived from the reference map by orthology, which does not show that the pathway is active here.
Class: Organismal Systems > Circulatory system

[Interactions and regulation (reference wiring, genes placed by orthology)]
  The complex of TRDN + ASPH + RYR2 binds CASQ2.
  Calcium cation binds TNNC1.
  TNNC1 binds TNNT2.
  TNNT2 binds TPM1 group (TPM1, TPM3, TPM4, TPM2).
  TPM1 group binds ACTC1.
  ACTC1 binds MYL2 group (MYL2, 100229852 [MYH6_7], 100230474 [MYH6_7], 115493804 [MYH6_7], 100220758 [MYL4]).
  Calcium cation dissociates from TNNC1.
  TNNT2 binds TNNC1.
  ACTC1 dissociates from MYL2 group.

[Genes]
  UQCRFS1 (100227575): ubiquinol-cytochrome c reductase iron-sulfur subunit [K00411; EC 7.1.1.8]
  CYTB (3950801): ubiquinol-cytochrome c reductase cytochrome b subunit [K00412]
  116807099: ubiquinol-cytochrome c reductase cytochrome c1 subunit [K00413]
  UQCRC1 (100225003): cytochrome b-c1 complex subunit 1, mitochondrial [K00414]
  UQCRC2 (100232751): cytochrome b-c1 complex subunit 2, mitochondrial [K00415]
  UQCRH (100218328): ubiquinol-cytochrome c reductase subunit 6 [K00416]
  UQCRB (100219261): ubiquinol-cytochrome c reductase subunit 7 [K00417]
  UQCRQ (100231893): ubiquinol-cytochrome c reductase subunit 8 [K00418]
  UQCR10 (100190396): ubiquinol-cytochrome c reductase subunit 9 [K00419]
  UQCR11 (100224240): ubiquinol-cytochrome c reductase subunit 10 [K00420]
  ASPH (105759899): aspartate beta-hydroxylase [K00476; EC 1.14.11.16]
  FXYD2 (101233455): sodium/potassium-transporting ATPase subunit gamma [K01538]
  ATP1A1 (100190719): sodium/potassium-transporting ATPase subunit alpha-1 [K01539; EC 7.2.2.13]
  105760330: sodium/potassium-transporting ATPase subunit alpha-2 [K01539; EC 7.2.2.13]
  ATP1B4 (100225314): protein ATP1B4 [K01540]
  ATP1B3 (100228265): sodium/potassium-transporting ATPase subunit beta-3 [K01540]
  ATP1B1 (100229364): sodium/potassium-transporting ATPase subunit beta-1 [K01540]
  COX1 (3950792): cytochrome c oxidase subunit 1 [K02256; EC 7.1.1.9]
  COX2 (3950793): cytochrome c oxidase subunit 2 [K02261]
  COX3 (3950796): cytochrome c oxidase subunit 3 [K02262]
  COX4I1 (100222254): cytochrome c oxidase subunit 4 [K02263]
  COX5A (100218354): cytochrome c oxidase subunit 5a [K02264]
  COX5B (115498214): cytochrome c oxidase subunit 5b [K02265]
  COX6A1 (100221787): cytochrome c oxidase subunit 6a [K02266]
  COX6B1 (115492946): cytochrome c oxidase subunit 6b [K02267]
  COX6C (100223119): cytochrome c oxidase subunit 6c [K02268]
  COX7A2 (100229691): cytochrome c oxidase subunit 7a [K02270]
  COX7A2L (100232533): cytochrome c oxidase subunit 7a [K02270]
  COX7B (100219756): cytochrome c oxidase subunit 7b [K02271]
  COX7C (100228905): cytochrome c oxidase subunit 7c [K02272]
  CACNA1C (100218244): voltage-dependent L-type calcium channel subunit alpha-1C isoform X1 [K04850]
  CACNA1D (100226925): voltage-dependent L-type calcium channel subunit alpha-1D isoform X1 [K04851]
  CACNA1S (100220193): voltage-dependent L-type calcium channel subunit alpha-1S [K04857]
  CACNA2D1 (100227443): voltage-dependent calcium channel subunit alpha-2/delta-1 isoform X3 [K04858]
  CACNA2D2 (100232652): voltage-dependent calcium channel subunit alpha-2/delta-2 isoform X1 [K04859]
  CACNA2D3 (100222087): voltage-dependent calcium channel subunit alpha-2/delta-3 isoform X2 [K04860]
  CACNA2D4 (100224985): voltage-dependent calcium channel subunit alpha-2/delta-4 isoform X1 [K04861]
  CACNB1 (115490678): voltage-dependent L-type calcium channel subunit beta-1 isoform X1 [K04862]
  CACNB2 (100232478): voltage-dependent L-type calcium channel subunit beta-2 isoform X1 [K04863]
  CACNB3 (100229808): voltage-dependent L-type calcium channel subunit beta-3 isoform X1 [K04864]
  CACNB4 (100225217): voltage-dependent L-type calcium channel subunit beta-4 isoform X1 [K04865]
  CACNG1 (100219270): voltage-dependent calcium channel gamma-1 subunit [K04866]
  CACNG2 (100231102): voltage-dependent calcium channel gamma-2 subunit isoform X1 [K04867]
  CACNG3 (100230254): voltage-dependent calcium channel gamma-3 subunit [K04868]
  CACNG4 (100222113): voltage-dependent calcium channel gamma-4 subunit [K04869]
  CACNG5 (100225023): voltage-dependent calcium channel gamma-5 subunit [K04870]
  RYR2 (100225109): ryanodine receptor 2 isoform X1 [K04962]
  SLC9A1 (100229450): sodium/hydrogen exchanger 1 [K05742]
  SLC8A3 (100219043): sodium/calcium exchanger 3 isoform X1 [K05849]
  SLC8A1 (100226150): sodium/calcium exchanger 1 isoform X1 [K05849]
  ATP2A3 (100222290): P-type Ca2+ transporter type 2A [K05853; EC 7.2.2.10]
  ATP2A2 (100227680): P-type Ca2+ transporter type 2A [K05853; EC 7.2.2.10]
  ATP2A1 (115497494): P-type Ca2+ transporter type 2A [K05853; EC 7.2.2.10]
  TNNC1 (100222022): troponin C, slow skeletal and cardiac muscles [K05865]
  TPM3 (100228823): tropomyosin alpha-3 chain isoform X12 [K09290]
  MYL2 (100223766): myosin regulatory light chain 2, ventricular/cardiac muscle isoform [K10351]
  TPM1 (100192322): tropomyosin alpha-1 chain [K10373]
  TPM4 (100190669): tropomyosin alpha-4 chain [K10375]
  TPM2 (100192321): tropomyosin beta chain [K10375]
  SLC9A6 (100223682): sodium/hydrogen exchanger 6 [K12041]
  SLC9A7 (100229430): sodium/hydrogen exchanger 7 isoform X1 [K12041]
  TNNT2 (100225936): troponin T, cardiac muscle isoform X1 [K12045]
  ACTC1 (100229664): actin, alpha cardiac muscle 1 [K12314]
  100220758: myosin light chain, embryonic [K12750]
  100229852: myosin-6-like [K17751]
  100230474: myosin-7 [K17751]
  115493804: myosin-6 [K17751]
  CASQ2 (100229314): calsequestrin 2 [K23445]
  TRDN (100227310): triadin [K23449]
